Quorum sensing - Halomonas litopenaei
KEGG pathway hlb02024
Organism: Halomonas litopenaei (Prokaryotes > Bacteria > other Gammaproteobacteria > Halomonas)
Projected from a reference pathway through KEGG orthologs, so not all of it need apply to this organism.
Only part of this genome's gene assignments is listed here.
Class: Cellular Processes > Cellular community - prokaryotes

[Genes]
  ribA (ACS8MR_00595): GTP cyclohydrolase II [K01497; EC 3.5.4.25]
  trpE (ACS8MR_05185): anthranilate synthase component I [K01657; EC 4.1.3.27]
  secE (ACS8MR_19050): preprotein translocase subunit SecE [K03073]
  secG (ACS8MR_01295): preprotein translocase subunit SecG [K03075]
  secY (ACS8MR_18885): preprotein translocase subunit SecY [K03076]
  yajC (ACS8MR_02850): preprotein translocase subunit YajC [K03210]
